Ribosome 30S subunit in Desulfolutivibrio sulfoxidireducens DSM 107105

Genome GCF_013376475.1 (Thermodesulfobacteriota); 21 of 21 orthologous groups present.

- RpsA, Ribosomal protein S1 (COG0539): GD604_RS02370 (WP_176629945.1, 577 aa)
- RpsB, Ribosomal protein S2 (COG0052): GD604_RS14035 (WP_176637885.1, 265 aa)
- RpsC, Ribosomal protein S3 (COG0092): GD604_RS05440 (WP_176630477.1, 213 aa)
- RpsD, Ribosomal protein S4 or related protein (COG0522): GD604_RS05535 (WP_176630496.1, 208 aa)
- RpsE, Ribosomal protein S5 (COG0098): GD604_RS05495 (WP_176630488.1, 163 aa)
- RpsF, Ribosomal protein S6 (COG0360): GD604_RS08450 (WP_176631215.1, 99 aa)
- RpsG, Ribosomal protein S7 (COG0049): GD604_RS05390 (WP_176630470.1, 156 aa)
- RpsH, Ribosomal protein S8 (COG0096): GD604_RS05480 (WP_176630485.1, 127 aa)
- RpsI, Ribosomal protein S9 (COG0103): GD604_RS14235 (WP_176632080.1, 130 aa)
- RpsJ, Ribosomal protein S10 (COG0051): GD604_RS05405 (WP_163303245.1, 105 aa)
- RpsK, Ribosomal protein S11 (COG0100): GD604_RS05530 (WP_176630495.1, 128 aa)
- RpsL, Ribosomal protein S12 (COG0048): GD604_RS05385 (WP_176630469.1, 123 aa)
- RpsM, Ribosomal protein S13 (COG0099): GD604_RS05525 (WP_176630494.1, 123 aa)
- RpsN, Ribosomal protein S14 (COG0199): GD604_RS05475 (WP_176630484.1, 61 aa)
- RpsO, Ribosomal protein S15P/S13E (COG0184): GD604_RS12380 (WP_176631741.1, 89 aa)
- RpsP, Ribosomal protein S16 (COG0228): GD604_RS13675 (WP_176631978.1, 79 aa)
- RpsQ, Ribosomal protein S17 (COG0186): GD604_RS05455 (WP_176630480.1, 87 aa)
- RpsR, Ribosomal protein S18 (COG0238): GD604_RS08455 (WP_176631214.1, 85 aa)
- RpsS, Ribosomal protein S19 (COG0185): GD604_RS05430 (WP_176630476.1, 93 aa)
- RpsT, Ribosomal protein S20 (COG0268): GD604_RS08035 (WP_176631302.1, 89 aa)
- RpsU, Ribosomal protein S21 (COG0828): GD604_RS09535 (WP_176632915.1, 66 aa)
